Organism: Candidatus Electrothrix communis, genome GCA_030644725.1 (Thermodesulfobacteriota); 9 of 12 orthologous groups of one pathway present.

- MetL1, Aspartate kinase (COG0527; EC 2.7.2.4): QTN59_02605 (WLE97734.1, 413 aa)
- Asd, Aspartate-semialdehyde dehydrogenase (COG0136; EC 1.2.1.11): QTN59_05660 (WLE98317.1, 371 aa)
- DapA, 4-hydroxy-tetrahydrodipicolinate synthase (COG0329; EC 4.3.3.7): QTN59_15160 (WLE96012.1, 297 aa)
- DapB, 4-hydroxy-tetrahydrodipicolinate reductase (COG0289; EC 1.17.1.8): QTN59_15155 (WLE96011.1, 270 aa)
- AbgB, N-acetyldiaminopimelate deacetylase (COG1473; EC 3.5.1.47): QTN59_03880 (WLE97975.1, 391 aa)
- DapF, Diaminopimelate epimerase (COG0253; EC 5.1.1.7): QTN59_15165 (WLE96013.1, 284 aa)
- LysA, Diaminopimelate decarboxylase (COG0019; EC 4.1.1.20): QTN59_03535 (WLE97911.1, 404 aa), QTN59_07675 (WLE98710.1, 387 aa), QTN59_18240 (WLE96608.1, 46 aa), QTN59_18250 (WLE96610.1, 423 aa)
- LysX, LysW-2-aminoadipate ligase (COG0189; EC 6.3.2.43): QTN59_05620 (WLE98310.1, 421 aa)
- Saccharopine reductase, EC 1.5.1.10 (COG1748): QTN59_07665 (WLE98708.1, 407 aa), QTN59_07670 (WLE98709.1, 407 aa)
Not found in this genome: DapD (COG2171), ARO8 (COG1167), Lys2b (COG3320)

Pathway or system: Lysine biosynthesis.
